Pathway: Phenylalanine, tyrosine and tryptophan biosynthesis - Dactylosporangium fulvum
KEGG pathway dfu00400
Organism: Dactylosporangium fulvum (Prokaryotes > Bacteria > Actinomycetota > Dactylosporangium)
Derived from the reference map by orthology, which does not show that the pathway is active here.
Class: Metabolism > Amino acid metabolism

Tryptophan biosynthesis, chorismate => tryptophan (module M00023, complete in this genome)
Step 1: Chorismate => Anthranilate. Chorismate + Ammonia <=> Anthranilate + Pyruvate + H2O (R00985, EC 4.1.3.27). Catalysed by anthranilate synthase component I: Dfulv_38695; anthranilate synthase component II: Dfulv_33870. Alternatively: Chorismate + L-Glutamine <=> Anthranilate + Pyruvate + L-Glutamate (R00986, EC 4.1.3.27). Catalysed by anthranilate synthase component I: Dfulv_38695; anthranilate synthase component II: Dfulv_33870.
Step 2: Anthranilate <=> N-(5-Phospho-D-ribosyl)anthranilate. N-(5-Phospho-D-ribosyl)anthranilate + Diphosphate <=> Anthranilate + 5-Phospho-alpha-D-ribose 1-diphosphate (R01073, EC 2.4.2.18). Catalysed by anthranilate phosphoribosyltransferase: trpD (Dfulv_39550).
Step 3: N-(5-Phospho-D-ribosyl)anthranilate <=> 1-(2-Carboxyphenylamino)-1-deoxy-D-ribulose 5-phosphate (R03509, EC 5.3.1.24). Catalysed by phosphoribosyl isomerase A: priA (Dfulv_38775).
Step 4: 1-(2-Carboxyphenylamino)-1-deoxy-D-ribulose 5-phosphate <=> Indoleglycerol phosphate. 1-(2-Carboxyphenylamino)-1-deoxy-D-ribulose 5-phosphate <=> Indoleglycerol phosphate + CO2 + H2O (R03508, EC 4.1.1.48). Catalysed by indole-3-glycerol phosphate synthase: trpC (Dfulv_38675).
Step 5: Indoleglycerol phosphate <=> L-Tryptophan. L-Serine + Indoleglycerol phosphate <=> L-Tryptophan + D-Glyceraldehyde 3-phosphate + H2O (R02722, EC 4.2.1.20). Catalysed by tryptophan synthase alpha chain: trpA (Dfulv_38665), trpA (Dfulv_43490); tryptophan synthase beta chain: trpB (Dfulv_38670), trpB (Dfulv_43485); tryptophan synthase beta chain: Dfulv_19945.

Shikimate pathway, phosphoenolpyruvate + erythrose-4P => chorismate (module M00022, partly present)
Step 1: Phosphoenolpyruvate + D-Erythrose 4-phosphate => 2-Dehydro-3-deoxy-D-arabino-heptonate 7-phosphate. Phosphoenolpyruvate + D-Erythrose 4-phosphate + H2O <=> 2-Dehydro-3-deoxy-D-arabino-heptonate 7-phosphate + Orthophosphate (R01826, EC 2.5.1.54). Catalysed by 3-deoxy-7-phosphoheptulonate synthase: Dfulv_24055, Dfulv_29770, Dfulv_33900, Dfulv_39250.
Step 2: 2-Dehydro-3-deoxy-D-arabino-heptonate 7-phosphate => 3-Dehydroquinate. 2-Dehydro-3-deoxy-D-arabino-heptonate 7-phosphate <=> 3-Dehydroquinate + Orthophosphate (R03083, EC 4.2.3.4). Catalysed by 3-dehydroquinate synthase: aroB (Dfulv_36980).
Step 3: 3-Dehydroquinate <=> 3-Dehydroshikimate. Reaction R03084. No gene is listed for this step.
Step 4: 3-Dehydroshikimate <=> Shikimate. Reaction R02413. No gene is listed for this step.
Step 5: Shikimate => Shikimate 3-phosphate. ATP + Shikimate <=> ADP + Shikimate 3-phosphate (R02412, EC 2.7.1.71). Catalysed by shikimate kinase: Dfulv_36985.
Step 6: Shikimate 3-phosphate <=> 5-O-(1-Carboxyvinyl)-3-phosphoshikimate. Phosphoenolpyruvate + Shikimate 3-phosphate <=> Orthophosphate + 5-O-(1-Carboxyvinyl)-3-phosphoshikimate (R03460, EC 2.5.1.19). Catalysed by 3-phosphoshikimate 1-carboxyvinyltransferase: aroA (Dfulv_05820), aroA (Dfulv_39800).
Step 7: 5-O-(1-Carboxyvinyl)-3-phosphoshikimate => Chorismate. 5-O-(1-Carboxyvinyl)-3-phosphoshikimate <=> Chorismate + Orthophosphate (R01714, EC 4.2.3.5). Catalysed by chorismate synthase: aroC (Dfulv_36990).

Phenylalanine biosynthesis, chorismate => phenylpyruvate => phenylalanine (module M00024, partly present)
Step 1: Chorismate <=> Prephenate (R01715, EC 5.4.99.5). Catalysed by chorismate mutase: Dfulv_43940.
Step 2: Prephenate => Phenylpyruvate. Prephenate <=> Phenylpyruvate + H2O + CO2 (R01373, EC 4.2.1.51). Catalysed by prephenate dehydratase: pheA (Dfulv_47650).
Step 3: Phenylpyruvate <=> L-Phenylalanine. L-Phenylalanine + 2-Oxoglutarate <=> Phenylpyruvate + L-Glutamate (R00694, EC 2.6.1.1, 2.6.1.9). Catalysed by aspartate aminotransferase: Dfulv_32930, Dfulv_34685; histidinol-phosphate aminotransferase: hisC (Dfulv_01475), Dfulv_14585, Dfulv_38800, cobC (Dfulv_41140).

Tyrosine biosynthesis, chorismate => HPP => tyrosine (module M00025, partly present)
Step 1: Chorismate <=> Prephenate. Reaction R01715 (Dfulv_43940), as in step 1 of module M00024.
Step 2: Prephenate <=> 3-(4-Hydroxyphenyl)pyruvate. Prephenate + NAD+ <=> 3-(4-Hydroxyphenyl)pyruvate + CO2 + NADH + H+ (R01728, EC 1.3.1.12). Catalysed by prephenate dehydrogenase: Dfulv_45915.
Step 3: 3-(4-Hydroxyphenyl)pyruvate <=> L-Tyrosine. L-Tyrosine + 2-Oxoglutarate <=> 3-(4-Hydroxyphenyl)pyruvate + L-Glutamate (R00734, EC 2.6.1.1, 2.6.1.9). Catalysed by aspartate aminotransferase: Dfulv_32930, Dfulv_34685; histidinol-phosphate aminotransferase: hisC, Dfulv_14585, Dfulv_38800, cobC.

Further reactions
L-Arogenate => L-Phenylalanine. L-Arogenate <=> L-Phenylalanine + H2O + CO2 (R00691, EC 4.2.1.51). Catalysed by prephenate dehydratase: pheA.
Indoleglycerol phosphate <=> Indole. Indoleglycerol phosphate <=> Indole + D-Glyceraldehyde 3-phosphate (R02340, EC 4.2.1.20). Catalysed by tryptophan synthase alpha chain: trpA; tryptophan synthase beta chain: trpB; tryptophan synthase beta chain: Dfulv_19945.
Indole => L-Tryptophan. L-Serine + Indole <=> L-Tryptophan + H2O (R00674, EC 4.2.1.20). Catalysed by tryptophan synthase alpha chain: trpA; tryptophan synthase beta chain: trpB; tryptophan synthase beta chain: Dfulv_19945.

Modules complete in this genome
Tryptophan biosynthesis, chorismate => tryptophan (M00023)
